Target: Crygs
Organism: Rattus norvegicus (translated from human by orthology)
Evidence: text mining, prediction, high-throughput screens or automatic expansion of pathway diagrams; not curated as such by hand
Identifier: P0C5E9
Protein name: Gamma-crystallin S

Text-mined or predicted regulation:
1. Transcription factors without a cited paper, each regulates transcription of Crygs: A0A8I5ZMQ8, Ets1, Fos, Foxa1, Gata3, Hnf4a, Mitf, Tal1, Tfap2c, Tp53 [PAZAR, DoRothEA confidence D]